Organism: Penicilliopsis zonata CBS 506.65. Proteins placed by automatic annotation (unreviewed entries).

Member: tetrahydrofolate synthase (EC 6.3.2.17). Genes: ASPZODRAFT_153533 (A0A1L9SBR9)
  (6S)-5,6,7,8-tetrahydrofolyl-(gamma-L-Glu)(n) + L-glutamate + ATP = (6S)-5,6,7,8-tetrahydrofolyl-(gamma-L-Glu)(n+1) + ADP + phosphate + H(+) [RHEA:10580]
Member: dihydrofolate synthase (EC 6.3.2.12). Genes: ASPZODRAFT_134884 (A0A1L9SC95)
  7,8-dihydropteroate + L-glutamate + ATP = 7,8-dihydrofolate + ADP + phosphate + H(+) [RHEA:23584]

Pathway: tetrahydrofolylpolyglutamate biosynthesis (cofactor biosynthesis) in Penicilliopsis zonata CBS 506.65.
